A KEGG organism pathway
Organism: Pseudoalteromonas tunicata (Prokaryotes > Bacteria > other Gammaproteobacteria > Pseudoalteromonas)
The steps and any description are KEGG's general ones. This genome's genes are matched to them by orthology.

Reaction sequence 1
Step 1: D-Glucose 1-phosphate => dTDP-glucose. dTTP + D-Glucose 1-phosphate <=> Diphosphate + dTDP-glucose (R02328, EC 2.7.7.24). Catalysed by glucose-1-phosphate thymidylyltransferase: rfbA (PTUN_a0643).
Step 2: dTDP-glucose => dTDP-4-oxo-6-deoxy-D-glucose. dTDP-glucose <=> dTDP-4-oxo-6-deoxy-D-glucose + H2O (R06513, EC 4.2.1.46). Catalysed by dTDP-glucose 4,6-dehydratase: rfbB (PTUN_a0642).
Step 3: dTDP-4-oxo-6-deoxy-D-glucose <=> dTDP-4-dehydro-beta-L-rhamnose (R06514, EC 5.1.3.13). Catalysed by dTDP-4-dehydrorhamnose 3,5-epimerase: rfbC (PTUN_a1835).
Step 4: dTDP-4-dehydro-beta-L-rhamnose => dTDP-L-rhamnose. dTDP-L-rhamnose + NADP+ <=> dTDP-4-dehydro-beta-L-rhamnose + NADPH + H+ (R02777, EC 1.1.1.133). Catalysed by dTDP-4-dehydrorhamnose reductase: rfbD (PTUN_a1837).

This pathway is Polyketide sugar unit biosynthesis - Pseudoalteromonas tunicata.
KEGG pathway ptu00523
Class: Metabolism > Metabolism of terpenoids and polyketides

Modules complete in this genome
  dTDP-L-Rha biosynthesis, Glc-1P => dTDP-L-Rha (M00793)
